Organism: Sinocyclocheilus grahami. Proteins placed by automatic annotation (unreviewed entries).

Member: phosphoenolpyruvate carboxykinase (GTP) (EC 4.1.1.32). Genes: pck1 (A0A672PRM3)
  oxaloacetate + GTP = phosphoenolpyruvate + GDP + CO2 [RHEA:10388]
  L-seryl-[protein] + GTP = O-phospho-L-seryl-[protein] + GDP + H(+) [RHEA:64020]
Member: fructose-bisphosphatase (EC 3.1.3.11). Genes: LOC107557612 (A0A672KPN0), fbp1a (A0A672KSW4), LOC107596168 (A0A672QIN7), LOC107558021 (A0A672SFE4), LOC107558028 (A0A672SGG2)
  beta-D-fructose 1,6-bisphosphate + H2O = beta-D-fructose 6-phosphate + phosphate [RHEA:11064]
Member: glucose-6-phosphatase (EC 3.1.3.9). Genes: g6pc1a.1 (A0A672Q2A4), LOC107554093 (A0A672R1L3), g6pc1a.2 (A0A672R4L2), g6pc1b (A0A672T9C7)
  D-glucose 6-phosphate + H2O = D-glucose + phosphate [RHEA:16689]
Member: triose-phosphate isomerase (EC 5.3.1.1); methylglyoxal synthase (EC 4.2.3.3). Genes: tpi1b (A0A672LW94), LOC107563024 (A0A672MPT6), ENSSGRG00000024010.1 (A0A672N0R0), LOC107549875 (A0A672ST34)
  D-glyceraldehyde 3-phosphate = dihydroxyacetone phosphate [RHEA:18585]
  dihydroxyacetone phosphate = methylglyoxal + phosphate [RHEA:17937]
Member: pyruvate carboxylase (EC 6.4.1.1). Genes: pcxb (A0A672MBS0), pcxa (A0A672SVS7)
  hydrogencarbonate + pyruvate + ATP = oxaloacetate + ADP + phosphate + H(+) [RHEA:20844]
Other members. Genes: pck2 (A0A672L785), pcxb (A0A672MDW0), LOC107559404 (A0A672Q3I7), pcxa (A0A672SW40), LOC107589937 (A0A672T4A3)

Pathway: gluconeogenesis (carbohydrate biosynthesis) in Sinocyclocheilus grahami.
